A KEGG organism pathway
Organism: Cellulomonas flavigena (Prokaryotes > Bacteria > Actinomycetota > Cellulomonas)
The steps and any description are KEGG's general ones. This genome's genes are matched to them by orthology.

Reactions:
  Dolichyl phosphate D-mannose + [Protein]-L-serine <=> Dolichyl phosphate + G13027 (R07620, EC 2.4.1.109). Catalysed by dolichyl-phosphate-mannose-protein mannosyltransferase: Cfla_0843.

Name of this pathway: Other types of O-glycan biosynthesis - Cellulomonas flavigena
KEGG pathway cfl00514
Class: Metabolism > Glycan biosynthesis and metabolism

O-linked glycosylation is the attachment of monosaccharides to the hydroxyl groups of amino acids, mostly serine and threonine, and is found in eukaryotes, archaea and bacteria. O-glycans exhibit diverse types of modifications where the innermost monosaccharide is N-acetylgalactosamine (map00512), mannose in mammals (map00515), and others (this map) including N-acetylglucosamine, fucose, glucose, galactose, mannose in yeast and arabinose in plants.
